D-myo-inositol (1,4,5,6)-tetrakisphosphate biosynthesis in Pleurocladia lacustris
Subsystem of phaeogem Pleurocladia lacustris, a genome-scale metabolic model of Pleurocladia lacustris. It holds 3 reactions and 5 genes.

- D-myo-inositol (1,3,4)-trisphosphate + ATP → H+ + D-myo-inositol (1,3,4,6)-tetrakisphosphate + ADP in the cytosol. ATP:1D-myo-inositol-1,3,4-trisphosphate 6-phosphotransferase, encoded by (P_lacustris_contig643_13006_1) or (P_lacustris_contig166_4213_1) or (P_lacustris_contig1265_1923_1) or (P_lacustris_contig23_6849_1).
- D-myo-inositol (1,3,4,6)-tetrakisphosphate + ATP → H+ + D-myo-inositol 1,3,4,5,6-pentakisphosphate + ADP in the cytosol. ATP:1D-myo-inositol-1,3,4,6-tetrakisphosphate 5-phosphotransferase, encoded by P_lacustris_contig434_10459_1.
- D-myo-inositol (1,4,5,6)-tetrakisphosphate + ATP → ADP + H+ + D-myo-inositol 1,3,4,5,6-pentakisphosphate in the cytosol. ATP:1D-myo-inositol-1,4,5-trisphosphate 6-phosphotransferase, encoded by P_lacustris_contig434_10459_1.

Genes: P_lacustris_contig643_13006_1, P_lacustris_contig166_4213_1, P_lacustris_contig1265_1923_1, P_lacustris_contig23_6849_1, P_lacustris_contig434_10459_1